Terpenoid backbone biosynthesis - Pichia kudriavzevii
KEGG pathway pkz00900
Organism: Pichia kudriavzevii (Eukaryotes > Fungi > Ascomycetes > Pichiomycetes)
Genes are placed on KEGG's reference pathway by orthology. The organism may not use every step.
Class: Metabolism > Metabolism of terpenoids and polyketides

C5 isoprenoid biosynthesis, mevalonate pathway (module M00095, complete in this genome)
1. Acetyl-CoA <=> Acetoacetyl-CoA. 2 Acetyl-CoA <=> CoA + Acetoacetyl-CoA (R00238, EC 2.3.1.9). Catalysed by acetyl-CoA C-acetyltransferase: C5L36_0B09210.
2. Acetoacetyl-CoA + Acetyl-CoA => (S)-3-Hydroxy-3-methylglutaryl-CoA. (S)-3-Hydroxy-3-methylglutaryl-CoA + CoA <=> Acetyl-CoA + H2O + Acetoacetyl-CoA (R01978, EC 2.3.3.10). Catalysed by hydroxymethylglutaryl-CoA synthase: C5L36_0C11390.
3. (S)-3-Hydroxy-3-methylglutaryl-CoA => (R)-Mevalonate. (R)-Mevalonate + CoA + 2 NADP+ <=> (S)-3-Hydroxy-3-methylglutaryl-CoA + 2 NADPH + 2 H+ (R02082, EC 1.1.1.34). Catalysed by hydroxymethylglutaryl-CoA reductase (NADPH): C5L36_0C09050.
4. (R)-Mevalonate => (R)-5-Phosphomevalonate. ATP + (R)-Mevalonate <=> ADP + (R)-5-Phosphomevalonate (R02245, EC 2.7.1.36). Catalysed by mevalonate kinase: C5L36_0C04640.
5. (R)-5-Phosphomevalonate => (R)-5-Diphosphomevalonate. ATP + (R)-5-Phosphomevalonate <=> ADP + (R)-5-Diphosphomevalonate (R03245, EC 2.7.4.2). Catalysed by phosphomevalonate kinase: C5L36_0D04650.
6. (R)-5-Diphosphomevalonate => Isopentenyl diphosphate. ATP + (R)-5-Diphosphomevalonate <=> ADP + Orthophosphate + Isopentenyl diphosphate + CO2 (R01121, EC 4.1.1.33). Catalysed by diphosphomevalonate decarboxylase: C5L36_0B09790.
7. Isopentenyl diphosphate <=> Dimethylallyl diphosphate (R01123, EC 5.3.3.2). Catalysed by isopentenyl-diphosphate Delta-isomerase: C5L36_0E02710.

C10-C20 isoprenoid biosynthesis, non-plant eukaryotes (module M00367, complete in this genome)
1. Dimethylallyl diphosphate + Isopentenyl diphosphate => Geranyl diphosphate. Dimethylallyl diphosphate + Isopentenyl diphosphate <=> Diphosphate + Geranyl diphosphate (R01658, EC 2.5.1.1). Catalysed by farnesyl diphosphate synthase: C5L36_0E03560; geranylgeranyl diphosphate synthase, type III: C5L36_0C02280.
2. Geranyl diphosphate + Isopentenyl diphosphate => trans,trans-Farnesyl diphosphate. Geranyl diphosphate + Isopentenyl diphosphate <=> Diphosphate + trans,trans-Farnesyl diphosphate (R02003, EC 2.5.1.10). Catalysed by farnesyl diphosphate synthase: C5L36_0E03560; geranylgeranyl diphosphate synthase, type III: C5L36_0C02280.
3. trans,trans-Farnesyl diphosphate + Isopentenyl diphosphate => Geranylgeranyl diphosphate. trans,trans-Farnesyl diphosphate + Isopentenyl diphosphate <=> Diphosphate + Geranylgeranyl diphosphate (R02061, EC 2.5.1.29). Catalysed by geranylgeranyl diphosphate synthase, type III: C5L36_0C02280.

Further reactions
  trans,trans-Farnesyl diphosphate => ditrans,polycis-Polyprenyl diphosphate. trans,trans-Farnesyl diphosphate + n Isopentenyl diphosphate <=> ditrans,polycis-Polyprenyl diphosphate + n Diphosphate (R05556, EC 2.5.1.87). Catalysed by ditrans,polycis-polyprenyl diphosphate synthase: C5L36_0D01980, C5L36_0A11240; dehydrodolichyl diphosphate syntase complex subunit NUS1: C5L36_0D05570.
  trans,trans-Farnesyl diphosphate => all-trans-Hexaprenyl diphosphate. trans,trans-Farnesyl diphosphate + 3 Isopentenyl diphosphate <=> all-trans-Hexaprenyl diphosphate + 3 Diphosphate (R09245, EC 2.5.1.83). Catalysed by hexaprenyl diphosphate synthase: C5L36_0D01990.
  trans,trans-Farnesyl diphosphate => S-Farnesyl protein. trans,trans-Farnesyl diphosphate + Protein-cysteine <=> S-Farnesyl protein + Diphosphate (R09844, EC 2.5.1.58). Catalysed by protein farnesyltransferase subunit beta: C5L36_0C03490; protein farnesyltransferase/geranylgeranyltransferase type-1 subunit alpha: C5L36_0C04570.
  S-Farnesyl protein => Protein C-terminal S-farnesyl-L-cysteine. S-Farnesyl protein + H2O <=> Protein C-terminal S-farnesyl-L-cysteine + Peptide (R09845, EC 3.4.24.84). Catalysed by STE24 endopeptidase: C5L36_0C10820; intramembrane prenyl-peptidase: C5L36_0B10150.
  Protein C-terminal S-farnesyl-L-cysteine => Protein C-terminal S-farnesyl-L-cysteine methyl ester. S-Adenosyl-L-methionine + Protein C-terminal S-farnesyl-L-cysteine <=> S-Adenosyl-L-homocysteine + Protein C-terminal S-farnesyl-L-cysteine methyl ester (R04496, EC 2.1.1.100). Catalysed by protein-S-isoprenylcysteine O-methyltransferase: C5L36_0D03240.
  Geranylgeranyl diphosphate => all-trans-Hexaprenyl diphosphate. Geranylgeranyl diphosphate + 2 Isopentenyl diphosphate <=> all-trans-Hexaprenyl diphosphate + 2 Diphosphate (R09246, EC 2.5.1.82). Catalysed by hexaprenyl diphosphate synthase: C5L36_0D01990.

Modules complete in this genome
  C10-C20 isoprenoid biosynthesis, non-plant eukaryotes (M00367)
  C5 isoprenoid biosynthesis, mevalonate pathway (M00095)
